MapMan bin: RNA processing > organelle machinery > pre-mRNA splicing > mitochondrial RNA splicing > group-II intron splicing > splicing factor (mTERF)
Species: Cucumis sativus L.
Database: MapMan bin assignment (PLAZA 5.0)
Identifier: 16.11.4.2.1.5
Parent bin: RNA processing > organelle machinery > pre-mRNA splicing > mitochondrial RNA splicing > group-II intron splicing

Genes assigned to this bin (1):
- CsaV3_3G043110
